Glycine biosynthesis in Streptomyces nymphaeiformis

Class: Amino-acid biosynthesis. Proteins placed by automatic annotation (unreviewed entries).

Sub-pathway: glycine from L-serine
Step 1 of 1: glycine hydroxymethyltransferase (EC 2.1.2.1). Genes: glyA (GGE06_003818, A0A7W7U1D7), glyA (GGE06_003365, A0A7W7U2Q6), glyA (GGE06_003929, A0A7W7XCF5), glyA (GGE06_004449, A0A7W7XCY3)
  (6R)-5,10-methylene-5,6,7,8-tetrahydrofolate + glycine + H2O = (6S)-5,6,7,8-tetrahydrofolate + L-serine [RHEA:15481]
